Pyruvate metabolism in [Clostridium] bolteae (metagenomic species pangenome msp_0009)
Subsystem of Gut microbiome atlas model msp_0009, a genome-scale metabolic model of [Clostridium] bolteae (metagenomic species pangenome msp_0009). It holds 12 reactions.
The model file names no subsystems; reactions are grouped by the subsystem or pathway that their identifiers have in BiGG, VMH, KEGG or MetaCyc, so a group may be only a fragment of its pathway.

- PPi + AMP + Phosphoenolpyruvate → ATP + Phosphate + Pyruvate + H+ in the cytosol. ATP:pyruvate,orthophosphate phosphotransferase (EC 2.7.9.1), no gene assigned.
- CoA + Pyruvate → Acetyl-CoA + Formate in the cytosol. Acetyl-CoA:formate C-acetyltransferase (EC 2.3.1.54), no gene assigned.
- Acetyl-CoA + Propionate ⇌ Acetate + Propionyl-CoA in the cytosol. Acetyl-CoA:propanoate CoA-transferase (EC 2.8.3.1), no gene assigned.
- NAD + L-Malate ⇌ NADH + CO2 + Pyruvate in the cytosol. (S)-Malate:NADP+ oxidoreductase(oxaloacetate-decarboxylating) (EC 1.1.1.38, 1.1.1.39, 1.1.1.40, 4.1.1.3), no gene assigned.
- NADP + L-Malate ⇌ NADPH + CO2 + Pyruvate in the cytosol. (S)-Malate:NADP+ oxidoreductase(oxaloacetate-decarboxylating) (EC 1.1.1.38, 1.1.1.39, 1.1.1.40, 4.1.1.3), no gene assigned.
- Oxaloacetate + H+ → CO2 + Pyruvate in the cytosol. Oxaloacetate carboxy-lyase (EC 4.1.1.3), no gene assigned.
- H2O + Acetylphosphate → Phosphate + Acetate + 2 H+ in the cytosol. Acetyl phosphate phosphohydrolase (EC 3.6.1.7), no gene assigned.
- H2O + NAD + L-Lactaldehyde → NADH + 2 H+ + L-Lactate in the cytosol. (S)-lactaldehyde:NAD+ oxidoreductase (EC 1.2.1.21, 1.2.1.22), no gene assigned.
- H2O + (R)-S-Lactoylglutathione → GSH + H+ + D-Lactate in the cytosol. S-(2-Hydroxyacyl)glutathione hydrolase (EC 3.1.2.6), no gene assigned.
- Phosphoenolpyruvate + NDP → Pyruvate + NTP in the cytosol. NTP:pyruvate O2-phosphotransferase (EC 2.7.1.40), no gene assigned.
- (R)-S-Lactoylglutathione → GSH + 2-Oxopropanal in the cytosol. (R)-S-Lactoylglutathione methylglyoxal-lyase (isomerizing) (EC 4.4.1.5), no gene assigned.
- NADH + H+ + 2-Oxopropanal → NAD + D-Lactaldehyde in the cytosol. (R)-Lactaldehyde:NAD+ oxidoreductase (EC 1.1.1.78, 1.1.1.79, 1.1.1.21), no gene assigned.